Organism: Gallus gallus

Ligands in cell-cell communication lists:
DHH: listed by ConnectomeDB2025; inferred from the human pair; PMID 33028094
SHH (Sonic hedgehog protein): listed by ConnectomeDB2025; inferred from the human pair; PMID 25535338

Receptor: GAS1